Fatty acid activation in Campylobacter pinnipediorum subsp pinnipediorum RM17260
Subsystem of EMBL GEMs Campylobacter pinnipediorum subsp pinnipediorum RM17260, a genome-scale metabolic model of Campylobacter pinnipediorum subsp pinnipediorum RM17260. It holds 3 reactions and 1 gene.
The model file names no subsystems; reactions are grouped by the subsystem or pathway that their identifiers have in BiGG, VMH, KEGG or MetaCyc, so a group may be only a fragment of its pathway.

- ATP + CoA + Hexadecanoate (n-C16:0) -> AMP + Palmitoyl-CoA (n-C16:0CoA) + Diphosphate in the cytosol. Fatty acid  CoA ligase  hexadecanoate (EC 6.2.1.3), encoded by WP_078406257.1.
- ATP + CoA + Hexadecenoate (n-C16:1) -> AMP + Hexadecenoyl-CoA (n-C16:1CoA) + Diphosphate in the cytosol. Fatty acid  CoA ligase  hexadecenoate, encoded by WP_078406257.1.
- ATP + CoA + Octadecenoate (n-C18:1) -> AMP + Octadecenoyl-CoA (n-C18:1CoA) + Diphosphate in the cytosol. Fatty acid  CoA ligase  octadecenoate, encoded by WP_078406257.1.